Exopolysaccharide biosynthesis - Qipengyuania flava
KEGG pathway efv00543
Organism: Qipengyuania flava (Prokaryotes > Bacteria > Alphaproteobacteria > Qipengyuania)
The steps and any description are KEGG's general ones. This genome's genes are matched to them by orthology.
Class: Metabolism > Glycan biosynthesis and metabolism

[Genes]
  CHH26_05480: serine acetyltransferase [K00640; EC 2.3.1.30]
